Glycolysis / Gluconeogenesis in Roseburia lenta
Subsystem of 2763061.3 (emmamglass/ProbioticsAndWomensHealth), a genome-scale metabolic model of Roseburia lenta. It holds 23 reactions and 32 genes.
The model file names no subsystems; reactions are grouped by the subsystem or pathway that their identifiers have in BiGG, VMH, KEGG or MetaCyc, so a group may be only a fragment of its pathway.
Identifiers like rix:RO1_37000 are KEGG genes, often of other species, which seem to stand in for this genome's matching genes.

reaction | equation | compartment | EC | gene rule | PMID
Phosphoglucomutase | Glucose-1-phosphate <-> D-glucose-6-phosphate | cytosol | 5.4.2.2, 5.4.2.5 | rix:RO1_37000 or stur:STURON_00823 or rho:RHOM_11485 | -
Glucose-6-Phosphate Isomerase | D-glucose-6-phosphate <-> beta-D-Glucose 6-phosphate | cytosol | 5.1.3.15, 5.3.1.9 | rho:RHOM_14935 | -
Glucokinase | ATP + beta-D-Glucose <-> beta-D-Glucose 6-phosphate + ADP + H+ | cytosol | 2.7.1.1, 2.7.1.2 | ntr:B0W44_08980 or phs:C2L64_03465 or rim:ROI_01400 | -
Salicin 6-phosphate glucohydrolase | Salicin-6P + H2O <-> Saligenin + beta-D-Glucose 6-phosphate | cytosol | 3.2.1.86 | acel:acsn021_04810 | -
Arbutin 6-phosphate glucohydrolase | Arbutin-6P + H2O <-> Quinol + beta-D-Glucose 6-phosphate | cytosol | 3.2.1.86 | acel:acsn021_04810 | -
Glucose-6-Phosphate Isomerase | beta-D-Glucose 6-phosphate <-> D-fructose-6-phosphate | cytosol | 5.3.1.9 | rho:RHOM_14935 | -
ALCOHOL-DEHYDROG-RXN | Ethanol + NAD <-> NADH + H+ + Acetaldehyde | cytosol | 1.1.1.1, 1.1.1.71 | bon:A361_17640 | -
Pyruvate Decarboxylase, Putative | 2-Hydroxyethyl-ThPP <-> TPP + Acetaldehyde | cytosol | 4.1.1.1 | - | -
pyruvate dehydrogenase E1 component alpha subunit | Pyruvate + TPP + H+ -> CO2 + 2-Hydroxyethyl-ThPP | cytosol | 1.2.4.1, 2.2.1.6, 4.1.1.1 | rix:RO1_05290 or rho:RHOM_08065 or rho:RHOM_04460 or rix:RO1_17170 | -
ATP:alpha-D-glucose 6-phosphotransferase | ATP + ALPHA-D-GLUCOSE <-> 6-O-phosphonato-alpha-D-glucopyranose + ADP + H+ | cytosol | 2.7.1.1, 2.7.1.2 | ntr:B0W44_08980 or phs:C2L64_03465 or rim:ROI_01400 | -
RXN-6182 | 6-O-phosphonato-alpha-D-glucopyranose <-> 6-O-phosphonato-beta-D-fructofuranose | cytosol | 5.3.1.9 | rho:RHOM_14935 | -
D-fructose 1,6-diphosphatase | 1,6-di-O-phosphonato-beta-D-fructofuranose + H2O <-> 6-O-phosphonato-beta-D-fructofuranose + Phosphate | cytosol | 3.1.3.11 | rho:RHOM_05355 | -
6-phosphofructokinase | ATP + 6-O-phosphonato-beta-D-fructofuranose <-> ADP + H+ + 1,6-di-O-phosphonato-beta-D-fructofuranose | cytosol | 2.7.1.11 | rix:RO1_25700 or rho:RHOM_04745 or rim:ROI_40970 | -
1,6-Diphosphofructose aldolase | 1,6-di-O-phosphonato-beta-D-fructofuranose <-> Glycerone-phosphate + Glyceraldehyde3-phosphate | cytosol | 4.1.2.13 | ruk:A4V00_03510 or htl:HPTL_0834 or rix:RO1_24870 | -
Triosephosphate Isomerase | Glyceraldehyde3-phosphate <-> Glycerone-phosphate | cytosol | 5.3.1.1 | cct:CC1_18650 | -
3-phosphoglyceraldehyde dehydrogenase | NAD + Phosphate + Glyceraldehyde3-phosphate <-> NADH + H+ + 1,3-Bisphospho-D-glycerate | cytosol | 1.2.1.12, 1.2.1.59 | ert:EUR_09400 | -
3-PGK | ATP + 3-Phosphoglycerate <-> 1,3-Bisphospho-D-glycerate + ADP | cytosol | 2.7.2.3 | bpro:PMF13cell1_04666 or dsd:GD606_04755 | -
ATP:oxaloacetate carboxy-lyase (transphosphorylating) | ATP + Oxaloacetate <-> ADP + CO2 + Phosphoenolpyruvate | cytosol | 4.1.1.49 | rho:RHOM_10160 | -
ATP:pyruvate 2-O-phosphotransferase | ADP + Phosphoenolpyruvate + H+ <-> ATP + Pyruvate | cytosol | 2.7.1.40 | rix:RO1_02930 | -
pyruvate synthase | CoA + Pyruvate + 2 Oxidizedferredoxin <-> CO2 + Acetyl-CoA + H+ + 2 Reducedferredoxin | cytosol | 1.2.7.-, 1.2.7.1 | ere:EUBREC_1472 | -
14-3-2-protein | 2-Phospho-D-glycerate <-> H2O + Phosphoenolpyruvate | cytosol | 4.2.1.11 | pfla:Pflav_081640 or rto:RTO_26870 | -
2-Phospho-D-glycerate 2,3-phosphomutase | 3-Phosphoglycerate <-> 2-Phospho-D-glycerate | cytosol | 5.4.2.1, 5.4.2.11, 5.4.2.12 | ttl:TtJL18_0014 or rum:CK1_34020 | -
Aldose 1-epimerase | D-Glucose <-> beta-D-Glucose | cytosol | 5.1.3.3 | pxv:FXF36_09385 | -